# Pancreatic cancer - Monodelphis domestica (gray short-tailed opossum)
KEGG pathway mdo05212
Organism: Monodelphis domestica (gray short-tailed opossum) (Eukaryotes > Animals > Mammals > Didelphimorphia)
Projected from a reference pathway through KEGG orthologs, so not all of it need apply to this organism.
Class: Human Diseases > Cancer: specific types

Infiltrating ductal adenocarcinoma is the most common malignancy of the pancreas. When most investigators use the term 'pancreatic cancer' they are referring to pancreatic ductal adenocarcinoma (PDA). Normal duct epithelium progresses to infiltrating cancer through a series of histologically defined precursors (PanINs). The overexpression of HER-2/neu and activating point mutations in the K-ras gene occur early, inactivation of the p16 gene at an intermediate stage, and the inactivation of p53, SMAD4, and BRCA2 occur relatively late. Activated K-ras engages multiple effector pathways. Although EGF receptors are conventionally regarded as upstream activators of RAS proteins, they can also act as RAS signal transducers via RAS-induced autocrine activation of the EGFR family ligands. Moreover, PDA shows extensive genomic instability and aneuploidy. Telomere attrition and mutations in p53 and BRCA2 are likely to contribute to these phenotypes. Inactivation of the SMAD4 tumour suppressor gene leads to loss of the inhibitory influence of the transforming growth factor-beta signalling pathway.

[Interactions and regulation (reference wiring, genes placed by orthology)]
  KRAS activates PIK3CA group (PIK3CA, PIK3CB, PIK3CD, PIK3R5, PIK3R1, PIK3R2, PIK3R3), BRAF/RAF1/ARAF and RALGDS.
  BRAF/RAF1/ARAF activates MAP2K1 by phosphorylation.
  MAP2K1 activates MAPK3/MAPK1 and MAPK9/MAPK10 by phosphorylation.
  RALGDS activates RALA/RALB.
  RALA/RALB activates RALBP1 and PLD1/PLD2.
  PLD1/PLD2 activates Phosphatidate.
  RALBP1 inhibits RAC1 group (RAC1, CDC42, RAC2, RAC3, 100009767 [CDC42]).
  Phosphatidylinositol-3,4,5-trisphosphate activates PIK3CA group, ARHGEF6 and AKT2/AKT1/AKT3.
  ARHGEF6 activates RAC1/RAC2/RAC3.
  RAC1/RAC2/RAC3 activates NFKB1/RELA.
  AKT2/AKT1/AKT3 activates CHUK/IKBKB/IKBKG by phosphorylation.
  AKT2/AKT1/AKT3 inhibits BAD and CASP9 by phosphorylation.
  BAD inhibits BCL2L1.
  CHUK/IKBKB/IKBKG activates NFKB1/RELA.
  TGFA activates EGFR.
  EGFR binds ERBB2.
  EGF activates EGFR.
  The complex of ERBB2 + EGFR activates JAK1.
  The complex of ERBB2 + EGFR acts indirectly on PIK3CA group.
  PIK3CA group activates Phosphatidylinositol-3,4,5-trisphosphate.
  AKT2/AKT1/AKT3 activates BCL2L1.
  AKT2/AKT1/AKT3 acts indirectly on NFKB1/RELA.
  AKT2/AKT1/AKT3 activates MTOR by phosphorylation.
  MTOR activates RPS6KB1/RPS6KB2/100011566 [RPS6KB].
  NFKB1/RELA induces expression of VEGFA.
  JAK1 activates STAT3 and STAT1 by phosphorylation.
  STAT1 induces expression of VEGFA.
  STAT3 induces expression of VEGFA.
  CDKN2A dissociates from CDK6 (missing interaction).
  CDK6 binds CCND1.
  TP53 has lost its interaction with CDKN1A, GADD45G/GADD45B/GADD45A, BAX, BAK1, DDB2/100021792 [DDB2] and POLK.
  The complex of CDK6 + CCND1 phosphorylates RB1.
  RB1 dissociates from E2F1/E2F2/E2F3.
  TGFB1/TGFB2/TGFB3 activates the complex of TGFBR1 + TGFBR2.
  The complex of TGFBR1 + TGFBR2 activates SMAD2/SMAD3 by phosphorylation.
  SMAD2/SMAD3 binds SMAD4.
  TGFBR1 binds TGFBR2.
  BRCA2 binds RAD51.

[Genes]
  PIK3CA (100010412): phosphatidylinositol-4,5-bisphosphate 3-kinase catalytic subunit alpha [K00922; EC 2.7.1.153]
  PIK3CB (100017332): phosphatidylinositol-4,5-bisphosphate 3-kinase catalytic subunit beta [K00922; EC 2.7.1.153]
  PIK3CD (100024769): phosphatidylinositol-4,5-bisphosphate 3-kinase catalytic subunit delta [K00922; EC 2.7.1.153]
  PLD1 (100009769): phospholipase D1 [K01115; EC 3.1.4.4]
  PLD2 (100618309): phospholipase D2 [K01115; EC 3.1.4.4]
  CDK6 (100021675): cyclin dependent kinase 6 [K02091; EC 2.7.11.22]
  BAD (100031246): BCL2 associated agonist of cell death [K02158]
  BAX (100030412): BCL2 associated X, apoptosis regulator [K02159]
  NFKB1 (100014446): nuclear factor kappa [K02580]
  PIK3R5 (100012464): phosphoinositide-3-kinase regulatory subunit 5 [K02649]
  PIK3R1 (100019317): phosphoinositide-3-kinase regulatory subunit 1 [K02649]
  PIK3R2 (100032726): phosphoinositide-3-kinase regulatory subunit 2 [K02649]
  PIK3R3 (100616957): phosphoinositide-3-kinase regulatory subunit 3 [K02649]
  POLK (100014509): DNA polymerase kappa [K03511; EC 2.7.7.7]
  EGF (100619143): epidermal growth factor [K04357]
  EGFR (100029625): epidermal growth factor receptor [K04361; EC 2.7.10.1]
  BRAF (100024057): B-Raf proto-oncogene, serine/threonine kinase [K04365; EC 2.7.11.1]
  RAF1 (100015410): Raf-1 proto-oncogene, serine/threonine kinase [K04366; EC 2.7.11.1]
  MAP2K1 (100018410): mitogen-activated protein kinase kinase 1 [K04368; EC 2.7.12.2]
  MAPK3 (100012916): mitogen-activated protein kinase 3 [K04371; EC 2.7.11.24]
  MAPK1 (100028096): mitogen-activated protein kinase 1 [K04371; EC 2.7.11.24]
  TGFBR2 (100031897): transforming growth factor beta receptor 2 [K04388; EC 2.7.11.30]
  RAC1 (100026992): ras-related C3 botulinum toxin substrate 1 (rho family, small GTP binding protein Rac1) [K04392]
  100009767: cell division control protein 42 homolog [K04393]
  CDC42 (100023099): cell division cycle 42 [K04393]
  CASP9 (100027338): caspase 9 [K04399; EC 3.4.22.62]
  GADD45G (100010225): growth arrest and DNA damage inducible gamma [K04402]
  GADD45B (100014651): growth arrest and DNA damage inducible beta [K04402]
  GADD45A (100016952): growth arrest and DNA damage inducible alpha [K04402]
  MAPK9 (100028089): mitogen-activated protein kinase 9 [K04440; EC 2.7.11.24]
  MAPK10 (100618895): mitogen-activated protein kinase 10 [K04440; EC 2.7.11.24]
  TP53 (497248): tumor protein p53 [K04451]
  AKT2 (100014564): AKT serine/threonine kinase 2 [K04456; EC 2.7.11.1]
  AKT1 (100019947): AKT serine/threonine kinase 1 [K04456; EC 2.7.11.1]
  AKT3 (100027373): AKT serine/threonine kinase 3 [K04456; EC 2.7.11.1]
  CHUK (100027952): conserved helix-loop-helix ubiquitous kinase [K04467; EC 2.7.11.10]
  RAD51 (100027424): RAD51 recombinase [K04482]
  SMAD2 (100014493): SMAD family member 2 [K04500]
  SMAD3 (100018703): SMAD family member 3 [K04500, K23605]
  SMAD4 (100010143): SMAD family member 4 [K04501]
  CCND1 (100013257): cyclin D1 [K04503]
  BCL2L1 (100010654): BCL2 like 1 [K04570]
  TGFBR1 (100011507): transforming growth factor beta receptor 1 [K04674; EC 2.7.11.30]
  RPS6KB1 (100010269): ribosomal protein S6 kinase B1 [K04688; EC 2.7.11.1]
  100011566: ribosomal protein S6 kinase beta-1-like [K04688; EC 2.7.11.1]
  RPS6KB2 (100014573): ribosomal protein S6 kinase B2 [K04688; EC 2.7.11.1]
  STAT3 (100011382): signal transducer and activator of transcription 3 [K04692]
  RELA (100030053): RELA proto-oncogene, NF-kB subunit [K04735]
  ERBB2 (100017172): erb-b2 receptor tyrosine kinase 2 [K05083; EC 2.7.10.1]
  VEGFA (100012132): vascular endothelial growth factor [K05448]
  ARHGEF6 (100010264): Rac/Cdc42 guanine nucleotide exchange factor 6 [K05729]
  RB1 (100022630): RB transcriptional corepressor 1 [K06618]
  E2F3 (100017977): E2F transcription factor 3 [K06620]
  CDKN2A (554242): cyclin-dependent kinase inhibitor 2A [K06621]
  CDKN1A (100029103): cyclin dependent kinase inhibitor 1A [K06625]
  MTOR (100619675): mechanistic target of rapamycin [K07203; EC 2.7.11.1]
  IKBKB (100033031): inhibitor of nuclear factor kappa [K07209; EC 2.7.11.10]
  IKBKG (100022918): inhibitor of nuclear factor kappa [K07210]
  KRAS (554186): KRAS proto-oncogene, GTPase [K07827]
  RALA (100011023): RAS like proto-oncogene [K07834]
  RALB (100010449): RAS like proto-oncogene [K07835]
  RAC2 (100017517): ras-related C3 botulinum toxin substrate 2 (rho family, small GTP binding protein Rac2) [K07860]
  RAC3 (100029873): ras-related C3 botulinum toxin substrate 3 (rho family, small GTP binding protein Rac3) [K07861]
  RALGDS (100017777): ral guanine nucleotide dissociation stimulator [K08732]
  RALBP1 (100016824): ralA binding protein 1 [K08773]
  TGFA (100032790): transforming growth factor alpha [K08774]
  BRCA2 (100049015): BRCA2, DNA repair associated [K08775]
  ARAF (100017615): A-Raf proto-oncogene, serine/threonine kinase [K08845; EC 2.7.11.1]
  E2F2 (100009746): E2F transcription factor 2 [K09389]
  DDB2 (100016157): damage specific DNA binding protein 2 [K10140]
  100021792: DNA damage-binding protein 2-like [K10140]
  JAK1 (100031307): Janus kinase 1 [K11217; EC 2.7.10.2]
  STAT1 (100028917): signal transducer and activator of transcription 1 [K11220]
  TGFB1 (100019183): transforming growth factor beta 1 [K13375]
  TGFB2 (100017548): transforming growth factor beta 2 [K13376]
  TGFB3 (100017937): transforming growth factor beta 3 [K13377]
  BAK1 (100027503): BCL2 antagonist/killer 1 [K14021]
  E2F1 (100032280): E2F transcription factor 1 [K17454]
